# Cell cycle organisation > cytokinesis > preprophase microtubule organization > TON1-TRM-PP2A (TTP) preprophase band formation complex > scaffolding component PP2A-phosphatase

Organism: Aegilops tauschii
Source: MapMan bin assignment (PLAZA 5.0)

Genes assigned to this bin (1):
- AET5Gv20422500

Identifier: 13.4.1.2.4
Parent bin: Cell cycle organisation > cytokinesis > preprophase microtubule organization > TON1-TRM-PP2A (TTP) preprophase band formation complex
